Myo-inositol degradation into D-glucuronate in Pyrrhoderma noxium

Class: Polyol metabolism. Proteins placed by automatic annotation (unreviewed entries).

Sub-pathway: D-glucuronate from myo-inositol
Step 1 of 1: inositol oxygenase (EC 1.13.99.1). Genes: PNOK_0923700 (A0A286U7C5), PNOK_0926200 (A0A286U7E7)
  myo-inositol + O2 = D-glucuronate + H2O + H(+) [RHEA:23696]
